Pathway: Aminoacyl-tRNA biosynthesis - Triticum aestivum (bread wheat)
KEGG pathway taes00970
Organism: Triticum aestivum (bread wheat) (Eukaryotes > Plants > Monocots > Grass family)
The steps and any description are KEGG's general ones. This genome's genes are matched to them by orthology.
Class: Genetic Information Processing > Translation

[Reactions]
- L-Tyrosine => L-Tyrosyl-tRNA(Tyr). ATP + L-Tyrosine + tRNA(Tyr) <=> AMP + Diphosphate + L-Tyrosyl-tRNA(Tyr) (R02918, EC 6.1.1.1). Catalysed by tyrosyl-tRNA synthetase: 123045212, 123048676, 123061879, 123104208, 123107010, 123107275, 123111847, 123131449, 123134057, 123135241, 123135989, 123138064, 123144320, 123147402, 123153404, 123157189, 123158378, 123165343, 123165391, 123170754, 123181012, 123182552.
- L-Alanine => L-Alanyl-tRNA. ATP + L-Alanine + tRNA(Ala) <=> AMP + Diphosphate + L-Alanyl-tRNA (R03038, EC 6.1.1.7). Catalysed by alanyl-tRNA synthetase: 123080529, 123086285, 123089941, 123091754, 123094083, 123095949, 123096740, 123099269, 123149336, 123150933, 123156671, 123163220, 123164644, 123184221.
- L-Arginine => L-Arginyl-tRNA(Arg). ATP + L-Arginine + tRNA(Arg) <=> AMP + Diphosphate + L-Arginyl-tRNA(Arg) (R03646, EC 6.1.1.19). Catalysed by arginyl-tRNA synthetase: 123039186, 123060576, 123069142, 123077671, 123113910, 123180621.
- L-Asparagine => L-Asparaginyl-tRNA(Asn). ATP + L-Asparagine + tRNA(Asn) <=> AMP + Diphosphate + L-Asparaginyl-tRNA(Asn) (R03648, EC 6.1.1.22). Catalysed by asparaginyl-tRNA synthetase: 123038267, 123038636, 123044818, 123052636, 123112165, 123150462, 123167052, 123180473, 123188520.
- L-Asparaginyl-tRNA(Asn) => L-Aspartyl-tRNA(Asn). L-Asparaginyl-tRNA(Asn) + L-Glutamate + Orthophosphate + ADP <=> L-Aspartyl-tRNA(Asn) + L-Glutamine + ATP + H2O (R04212, EC 6.3.5.6). Catalysed by aspartyl-tRNA(Asn)/glutamyl-tRNA(Gln) amidotransferase subunit A: 123054966.
- L-Cysteine => L-Cysteinyl-tRNA(Cys). ATP + L-Cysteine + tRNA(Cys) <=> AMP + Diphosphate + L-Cysteinyl-tRNA(Cys) (R03650, EC 6.1.1.16). Catalysed by cysteinyl-tRNA synthetase: 123044836, 123088115, 123093467, 123098747, 123104780, 123113064, 123119736, 123122580, 123180972.
- L-Glutamine => Glutaminyl-tRNA. ATP + L-Glutamine + tRNA(Gln) <=> AMP + Diphosphate + Glutaminyl-tRNA (R03652, EC 6.1.1.18). Catalysed by glutaminyl-tRNA synthetase: 123060407, 123068952, 123077474, 123114685, 123153730, 123160057.
- Glutaminyl-tRNA => L-Glutamyl-tRNA(Gln). Glutaminyl-tRNA + L-Glutamate + Orthophosphate + ADP <=> L-Glutamyl-tRNA(Gln) + L-Glutamine + ATP + H2O (R03905, EC 6.3.5.7). Catalysed by aspartyl-tRNA(Asn)/glutamyl-tRNA(Gln) amidotransferase subunit A: 123054966.
- Glycine => Glycyl-tRNA(Gly). ATP + Glycine + tRNA(Gly) <=> AMP + Diphosphate + Glycyl-tRNA(Gly) (R03654, EC 6.1.1.14). Catalysed by glycyl-tRNA synthetase: 123045344, 123053184, 123152033, 123156086, 123170395, 123189099; glycyl-tRNA synthetase: 123084602, 123088640, 123148994, 123164622.
- L-Histidine => L-Histidyl-tRNA(His). ATP + L-Histidine + tRNA(His) <=> AMP + Diphosphate + L-Histidyl-tRNA(His) (R03655, EC 6.1.1.21). Catalysed by histidyl-tRNA synthetase: 100270649, 123055034, 123104888, 123113175, 123122700, 123190888, 123191393, 542822.
- L-Isoleucine => L-Isoleucyl-tRNA(Ile). ATP + L-Isoleucine + tRNA(Ile) <=> AMP + Diphosphate + L-Isoleucyl-tRNA(Ile) (R03656, EC 6.1.1.5). Catalysed by isoleucyl-tRNA synthetase: 123053801, 123105604, 123128611, 123136664, 123138489, 123145743, 123149530, 123155529, 123169893.
- L-Leucine => L-Leucyl-tRNA. ATP + L-Leucine + tRNA(Leu) <=> AMP + Diphosphate + L-Leucyl-tRNA (R03657, EC 6.1.1.4). Catalysed by leucyl-tRNA synthetase: 123044043, 123051921, 123052467, 123059846, 123060869, 123068258, 123069454, 123076824, 123077968, 123110323, 123119359, 123128519, 123181686, 123187800.
- L-Lysine => L-Lysyl-tRNA. ATP + L-Lysine + tRNA(Lys) <=> AMP + Diphosphate + L-Lysyl-tRNA (R03658, EC 6.1.1.6). Catalysed by lysyl-tRNA synthetase, class II: 123064621, 123067252, 123087202, 123090755, 123094290, 123095773, 123105426, 123113696, 123123224, 123127738, 123137509, 123144861, 123177565.
- L-Methionine => L-Methionyl-tRNA. ATP + L-Methionine + tRNA(Met) <=> AMP + Diphosphate + L-Methionyl-tRNA (R03659, EC 6.1.1.10). Catalysed by methionyl-tRNA synthetase: 123085031, 123085264, 123092967, 123093021, 123098230, 123098306, 123102394, 123110570, 123119589, 123148450, 123157170, 123166466.
- L-Phenylalanine => L-Phenylalanyl-tRNA(Phe). ATP + L-Phenylalanine + tRNA(Phe) <=> AMP + Diphosphate + L-Phenylalanyl-tRNA(Phe) (R03660, EC 6.1.1.20). Catalysed by phenylalanyl-tRNA synthetase alpha chain: 123102644, 123103747, 123110833, 123111963, 123119833, 123121530, 123131026, 123134599; phenylalanyl-tRNA synthetase beta chain: 123050526, 123102682, 123110861, 123119880, 123126274, 123181485.
- L-Proline => L-Prolyl-tRNA(Pro). ATP + L-Proline + tRNA(Pro) <=> AMP + Diphosphate + L-Prolyl-tRNA(Pro) (R03661, EC 6.1.1.15). Catalysed by prolyl-tRNA synthetase: 123045023, 123052811, 123063035, 123071931, 123080244, 123139483, 123151141, 123159543, 123166188, 123181590, 123188698.
- L-Serine => L-Seryl-tRNA(Ser). ATP + L-Serine + tRNA(Ser) <=> AMP + Diphosphate + L-Seryl-tRNA(Ser) (R03662, EC 6.1.1.11). Catalysed by seryl-tRNA synthetase: 123084935, 123093111, 123098379, 123103078, 123111263, 123120461, 123128590, 123138463, 123145713.
- L-Threonine => L-Threonyl-tRNA(Thr). ATP + L-Threonine + tRNA(Thr) <=> AMP + Diphosphate + L-Threonyl-tRNA(Thr) (R03663, EC 6.1.1.3). Catalysed by threonyl-tRNA synthetase: 123053630, 123060089, 123068568, 123077106, 123130302, 123145308.
- L-Tryptophan => L-Tryptophanyl-tRNA(Trp). ATP + L-Tryptophan + tRNA(Trp) <=> AMP + Diphosphate + L-Tryptophanyl-tRNA(Trp) (R03664, EC 6.1.1.2). Catalysed by tryptophanyl-tRNA synthetase: 123061946, 123070641, 123079054, 123083971, 123102628, 123110812, 123119808, 123153289, 123159854, 123169058.
- L-Valine => L-Valyl-tRNA(Val). ATP + L-Valine + tRNA(Val) <=> AMP + Diphosphate + L-Valyl-tRNA(Val) (R03665, EC 6.1.1.9). Catalysed by valyl-tRNA synthetase: 123044941, 123046184, 123052821, 123060467, 123069018, 123077540, 123125365, 123181183, 123188687.
- L-Aspartate => L-Aspartyl-tRNA(Asp). tRNA(Asp) + L-Aspartate + ATP <=> L-Aspartyl-tRNA(Asp) + Diphosphate + AMP (R05577, EC 6.1.1.12). Catalysed by aspartyl-tRNA synthetase: 123060246, 123068754, 123077261; aspartyl-tRNA synthetase: 123039708, 123067576, 123103284, 123104598, 123111474, 123112866, 123120631, 123122368.
- L-Glutamate => L-Glutamyl-tRNA(Glu). tRNA(Glu) + L-Glutamate + ATP <=> L-Glutamyl-tRNA(Glu) + Diphosphate + AMP (R05578, EC 6.1.1.17). Catalysed by glutamyl-tRNA synthetase: 123061078, 123065933, 123069667, 123078153, 123131902, 123135880, 123140811, 123143401, 123182885.
- L-Serine => L-Seryl-tRNA(Sec). ATP + L-Serine + tRNA(Sec) <=> AMP + Diphosphate + L-Seryl-tRNA(Sec) (R08218, EC 6.1.1.11). Catalysed by seryl-tRNA synthetase: 123084935, 123093111, 123098379, 123103078, 123111263, 123120461, 123128590, 123138463, 123145713.

[Other genes on the map]
- trnA (803134): tRNA Ala [K14218]
- trnA (803177): tRNA Ala [K14218]
- trnR (803090): tRNA Arg [K14219]
- trnR (803101): tRNA Arg [K14219]
- trnR (803207): tRNA Arg [K14219]
- trnN (34688774): tRNA Asn [K14220]
- trnN (803170): tRNA Asn [K14220]
- trnN (803190): tRNA Asn [K14220]
- trnD (34688776): tRNA Asp [K14221]
- trnD (803171): tRNA Asp [K14221]
- trnC (34688755): tRNA Cys [K14222]
- trnC (803160): tRNA Cys [K14222]
- trnQ (34688758): tRNA Gln [K14223]
- trnQ (34688801): tRNA Gln [K14223]
- trnQ (34688802): tRNA Gln [K14223]
- trnQ (803197): tRNA Gln [K14223]
- trnE (34688753): tRNA Glu [K14224]
- trnE (803159): tRNA Glu [K14224]
- trnG (803200): tRNA Gly [K14225]
- trnH (803133): tRNA His [K14226]
- trnH (803199): tRNA His [K14226]
- trnI (803098): tRNA Ile [K14227]
- trnI (803169): tRNA Ile [K14227]
- trnL (803127): tRNA Leu [K14228]
- trnL (803157): tRNA Leu [K14228]
- trnL (803179): tRNA Leu [K14228]
- trnK (34688779): tRNA Lys [K14229]
- trnK (34688789): tRNA Lys [K14229]
- trnK (34688793): tRNA Lys [K14229]
- trnM (34688766): tRNA Met [K14230]
- trnM (34688796): tRNA Met [K14230]
- trnM (34688798): tRNA Met [K14230]
- trnM (34688799): tRNA Met [K14230]
- trnfM (803108): tRNA Met [K14230]
- trnI (803145): tRNA Met [K14230]
- trnM (803188): tRNA Met [K14230]
- trnI (803209): tRNA Met [K14230]
- trnF (34688771): tRNA Phe [K14231]
- trnF (803124): tRNA Phe [K14231]
- trnP (34688756): tRNA Pro [K14232]
- trnP (34688803): tRNA Pro [K14232]
- trnP (803193): tRNA Pro [K14232]
- trnS (34688783): tRNA Ser [K14233]
- trnS (803118): tRNA Ser [K14233]
- trnS (803120): tRNA Ser [K14233]
- trnT (803136): tRNA Thr [K14234]
- trnT (803139): tRNA Thr [K14234]
- trnW (34688795): tRNA Trp [K14235]
- trnW (803201): tRNA Trp [K14235]
- trnY (34688759): tRNA Tyr [K14236]
- trnY (803105): tRNA Tyr [K14236]
- trnV (803102): tRNA Val [K14237]
- trnV (803137): tRNA Val [K14237]
- trnV (803187): tRNA Val [K14237]
